Organism: Leptothrix cholodnii SP-6. Proteins placed by automatic annotation (unreviewed entries).

Sub-pathway: IMP from 5-formamido-1-(5-phospho-D-ribosyl)imidazole-4-carboxamide
Step 1 of 1: IMP cyclohydrolase (EC 3.5.4.10); phosphoribosylaminoimidazolecarboxamide formyltransferase (EC 2.1.2.3). Genes: purH (Lcho_0532, B1XYS3)
  IMP + H2O = 5-formamido-1-(5-phospho-D-ribosyl)imidazole-4-carboxamide [RHEA:18445]
  (6R)-10-formyltetrahydrofolate + 5-amino-1-(5-phospho-beta-D-ribosyl)imidazole-4-carboxamide = 5-formamido-1-(5-phospho-D-ribosyl)imidazole-4-carboxamide + (6S)-5,6,7,8-tetrahydrofolate [RHEA:22192]

Sub-pathway: N(1)-(5-phospho-D-ribosyl)glycinamide from 5-phospho-alpha-D-ribose 1-diphosphate
Step 1 of 2: amidophosphoribosyltransferase (EC 2.4.2.14). Genes: purF (Lcho_1688, B1XY54)
  5-phospho-beta-D-ribosylamine + L-glutamate + diphosphate = 5-phospho-alpha-D-ribose 1-diphosphate + L-glutamine + H2O [RHEA:14905]
Step 2 of 2: phosphoribosylamine--glycine ligase (EC 6.3.4.13). Genes: purD (Lcho_1952, B1Y0W1)
  5-phospho-beta-D-ribosylamine + glycine + ATP = N(1)-(5-phospho-beta-D-ribosyl)glycinamide + ADP + phosphate + H(+) [RHEA:17453]

Sub-pathway: N(2)-formyl-N(1)-(5-phospho-D-ribosyl)glycinamide from N(1)-(5-phospho-D-ribosyl)glycinamide (10-formyl THF route)
Step 1 of 1: phosphoribosylglycinamide formyltransferase 1 (EC 2.1.2.2). Genes: purN (Lcho_0740, B1Y0N2)
  N(1)-(5-phospho-beta-D-ribosyl)glycinamide + (6R)-10-formyltetrahydrofolate = N(2)-formyl-N(1)-(5-phospho-beta-D-ribosyl)glycinamide + (6S)-5,6,7,8-tetrahydrofolate + H(+) [RHEA:15053]

Sub-pathway: 5-amino-1-(5-phospho-D-ribosyl)imidazole from N(2)-formyl-N(1)-(5-phospho-D-ribosyl)glycinamide
Step 1 of 2: phosphoribosylformylglycinamidine synthase (EC 6.3.5.3). Genes: purL (Lcho_1915, B1Y0S4)
  N(2)-formyl-N(1)-(5-phospho-beta-D-ribosyl)glycinamide + L-glutamine + ATP + H2O = 2-formamido-N(1)-(5-O-phospho-beta-D-ribosyl)acetamidine + L-glutamate + ADP + phosphate + H(+) [RHEA:17129]
Step 2 of 2: phosphoribosylformylglycinamidine cyclo-ligase (EC 6.3.3.1). Genes: Lcho_1977 (B1Y1E5)
  2-formamido-N(1)-(5-O-phospho-beta-D-ribosyl)acetamidine + ATP = 5-amino-1-(5-phospho-beta-D-ribosyl)imidazole + ADP + phosphate + H(+) [RHEA:23032]

Sub-pathway: 5-amino-1-(5-phospho-D-ribosyl)imidazole-4-carboxylate from 5-amino-1-(5-phospho-D-ribosyl)imidazole (N5-CAIR route)
Step 1 of 2: 5-(carboxyamino)imidazole ribonucleotide synthase (EC 6.3.4.18). Genes: purK (Lcho_0366, B1XWZ5)
  5-amino-1-(5-phospho-beta-D-ribosyl)imidazole + hydrogencarbonate + ATP = 5-carboxyamino-1-(5-phospho-D-ribosyl)imidazole + ADP + phosphate + 2 H(+) [RHEA:19317]
Step 2 of 2: 5-(carboxyamino)imidazole ribonucleotide mutase (EC 5.4.99.18). Genes: purE (Lcho_0365, B1XWZ4)
  5-carboxyamino-1-(5-phospho-D-ribosyl)imidazole + H(+) = 5-amino-1-(5-phospho-D-ribosyl)imidazole-4-carboxylate [RHEA:13193]

Sub-pathway: 5-amino-1-(5-phospho-D-ribosyl)imidazole-4-carboxamide from 5-amino-1-(5-phospho-D-ribosyl)imidazole-4-carboxylate
Step 2 of 2: adenylosuccinate lyase (EC 4.3.2.2). Genes: Lcho_4111 (B1XXP4)
  (2S)-2-[5-amino-1-(5-phospho-beta-D-ribosyl)imidazole-4-carboxamido]succinate = 5-amino-1-(5-phospho-beta-D-ribosyl)imidazole-4-carboxamide + fumarate [RHEA:23920]
  N(6)-(1,2-dicarboxyethyl)-AMP = fumarate + AMP [RHEA:16853]

Sub-pathway: formate from 10-formyl-5,6,7,8-tetrahydrofolate
Step 1 of 1: formyltetrahydrofolate deformylase (EC 3.5.1.10). Genes: purU (Lcho_3290, B1Y295), purU (Lcho_1303, B1Y667), purU (Lcho_0174, B1Y6X1)
  (6R)-10-formyltetrahydrofolate + H2O = (6S)-5,6,7,8-tetrahydrofolate + formate + H(+) [RHEA:19833]

Pathway: IMP biosynthesis via de novo pathway (purine metabolism) in Leptothrix cholodnii SP-6.
